Fatty acid biosynthesis (even-chain) in Haemonchus contortus
Subsystem of Haecon_GEMv04 (haecon-GEM), a genome-scale metabolic model of Haemonchus contortus. It holds 30 reactions and 3 genes.

1. Acyl-[acyl-carrier-protein]:malonyl-[acyl-carrier-protein] C-acyltransferase (decarboxylating) (MAR02152), EC 2.3.1.85, 2.3.1.179
   acetyl-[ACP] + H+ + malonyl-[ACP] -> [ACP] + acetoacetyl-[ACP] + CO2  (cytosol)
   Genes: V3C99_004091 or V3C99_017408
   Evidence: PMID 11750882, 4452359, 6137188, 7567999, 7834997, 8962082

2. (3R)-3-hydroxybutanoyl-[acyl-carrier protein]:NADP+ oxidoreductase (MAR02153), EC 2.3.1.85, 2.3.1.86, 1.1.1.100
   acetoacetyl-[ACP] + H+ + NADPH -> (R)-3-hydroxybutanoyl-[ACP] + NADP+  (cytosol)
   Genes: V3C99_017408
   Evidence: PMID 11750882, 4452359, 6137188, 7567999, 7834997, 8962082

3. (3R)-3-hydroxybutanoyl-[acyl-carrier-protein] hydro-lyase (MAR02154), EC 2.3.1.85, 4.2.1.59
   (R)-3-hydroxybutanoyl-[ACP] -> but-2-enoyl-[ACP] + H2O  (cytosol)
   Genes: V3C99_017408
   Evidence: PMID 6137188, 8962082

4. butyryl-[acp]:NADP+ trans-2-oxidoreductase (MAR02155), EC 2.1.3.85, 1.3.1.39
   but-2-enoyl-[ACP] + H+ + NADPH -> butyryl-[ACP] + NADP+  (cytosol)
   Genes: V3C99_017408

5. butyryl-[acyl-carrier protein]:malonyl-[acyl-carrier-protein] C-acyltransferase (decarboxylating) (MAR02156), EC 2.3.1.85, 2.3.1.41, 2.3.1.179
   butyryl-[ACP] + H+ + malonyl-[ACP] -> [ACP] + 3-oxohexanoyl-[ACP] + CO2  (cytosol)
   Genes: V3C99_004091 or V3C99_017408
   Evidence: PMID 11750882, 4452359, 6137188, 7567999, 7834997, 8962082

6. (3R)-3-hydroxyhexanoyl-[acyl-carrier-protein]:NADP+ oxidoreductase (MAR02157), EC 2.3.1.85, 2.3.1.86, 1.1.1.100
   3-oxohexanoyl-[ACP] + H+ + NADPH -> D-3-hydroxyhexanoyl-[ACP] + NADP+  (cytosol)
   Genes: V3C99_017408
   Evidence: PMID 11750882, 4452359, 6137188, 7567999, 7834997, 8962082

7. (3R)-3-hydroxybutanoyl-[acyl-carrier-protein] hydro-lyase (MAR02158), EC 2.3.1.85, 4.2.1.59
   D-3-hydroxyhexanoyl-[ACP] -> (2E)-hexenoyl-[ACP] + H2O  (cytosol)
   Genes: V3C99_017408
   Evidence: PMID 7567999

8. hexanoyl-[acp]:NADP+ trans-2-oxidoreductase (MAR02159), EC 2.3.1.85, 1.3.1.39
   (2E)-hexenoyl-[ACP] + H+ + NADPH -> hexanoyl-[ACP] + NADP+  (cytosol)
   Genes: V3C99_017408
   Evidence: PMID 7567999

9. hexanoyl-[acyl-carrier protein]:malonyl-[acyl-carrier-protein] C-acyltransferase (decarboxylating) (MAR02160), EC 2.3.1.85, 2.3.1.41, 2.3.1.179
   H+ + hexanoyl-[ACP] + malonyl-[ACP] -> [ACP] + 3-oxooctanoyl-[ACP] + CO2  (cytosol)
   Genes: V3C99_004091 or V3C99_017408
   Evidence: PMID 11750882, 4452359, 6137188, 7567999, 7834997, 8962082

10. (3R)-3-hydroxyoctanoyl-[acyl-carrier-protein]:NADP+ oxidoreductase (MAR02161), EC 2.3.1.85, 2.3.1.86, 1.1.1.100
   3-oxooctanoyl-[ACP] + H+ + NADPH -> (R)-3-hydroxyoctanoyl-[ACP] + NADP+  (cytosol)
   Genes: V3C99_017408
   Evidence: PMID 11750882, 4452359, 6137188, 7567999, 7834997, 8962082

11. (3R)-3-hydroxyoctanoyl-[acyl-carrier-protein] hydro-lyase (MAR02162), EC 2.3.1.85, 4.2.1.59
   (R)-3-hydroxyoctanoyl-[ACP] -> (2E)-octenoyl-[ACP] + H2O  (cytosol)
   Genes: V3C99_017408
   Evidence: PMID 7567999

12. octanoyl-[acp]:NADP+ trans-2-oxidoreductase (MAR02163), EC 2.3.1.85, 1.3.1.39
   (2E)-octenoyl-[ACP] + H+ + NADPH -> NADP+ + octanoyl-[ACP]  (cytosol)
   Genes: V3C99_017408
   Evidence: PMID 7567999

13. Octanoyl-[acyl-carrier protein]:malonyl-[acyl-carrier-protein] C-acyltransferase (decarboxylating) (MAR02164), EC 2.3.1.85, 2.3.1.41, 2.3.1.179
   H+ + malonyl-[ACP] + octanoyl-[ACP] -> [ACP] + 3-oxodecanoyl-[ACP] + CO2  (cytosol)
   Genes: V3C99_004091 or V3C99_017408
   Evidence: PMID 11750882, 4452359, 6137188, 7567999, 7834997, 8962082

14. (3R)-3-hydroxydecanoyl-[acyl-carrier-protein]:NADP+ oxidoreductase (MAR02165), EC 2.3.1.85, 2.3.1.86, 1.1.1.100
   3-oxodecanoyl-[ACP] + H+ + NADPH -> (R)-3-hydroxydecanoyl-[ACP] + NADP+  (cytosol)
   Genes: V3C99_017408
   Evidence: PMID 11750882, 4452359, 6137188, 7567999, 7834997, 8962082

15. (3R)-3-hydroxydecanoyl-[acyl-carrier-protein] hydro-lyase (MAR02166), EC 2.3.1.85, 4.2.1.59
   (R)-3-hydroxydecanoyl-[ACP] -> (2E)-decenoyl-[ACP] + H2O  (cytosol)
   Genes: V3C99_017408
   Evidence: PMID 7567999

16. decanoyl-[acp]:NADP+ trans-2-oxidoreductase (MAR02167), EC 2.3.1.85, 1.3.1.39
   (2E)-decenoyl-[ACP] + H+ + NADPH -> decanoyl-[ACP] + NADP+  (cytosol)
   Genes: V3C99_017408
   Evidence: PMID 7567999

17. Decanoyl-[acyl-carrier protein]:malonyl-[acyl-carrier-protein] C-acyltransferase (decarboxylating) (MAR02168), EC 2.3.1.85, 2.3.1.41, 2.3.1.179
   decanoyl-[ACP] + H+ + malonyl-[ACP] -> [ACP] + 3-oxododecanoyl-[ACP] + CO2  (cytosol)
   Genes: V3C99_004091 or V3C99_017408
   Evidence: PMID 11750882, 4452359, 6137188, 7567999, 7834997, 8962082

18. (3R)-3-hydroxydodecanoyl-[acyl-carrier-protein]:NADP+ oxidoreductase (MAR02169), EC 2.3.1.85, 2.3.1.86, 1.1.1.100
   3-oxododecanoyl-[ACP] + H+ + NADPH -> D-3-hydroxydodecanoyl-[ACP] + NADP+  (cytosol)
   Genes: V3C99_017408
   Evidence: PMID 11750882, 4452359, 6137188, 7567999, 7834997, 8962082

19. (3R)-3-hydroxydodecanoyl-[acyl-carrier-protein] hydro-lyase (MAR02170), EC 2.3.1.85, 4.2.1.59
   D-3-hydroxydodecanoyl-[ACP] -> (2E)-dodecenoyl-[ACP] + H2O  (cytosol)
   Genes: V3C99_017408
   Evidence: PMID 7567999

20. dodecanoyl-[acp]:NADP+ trans-2-oxidoreductase (MAR02171), EC 2.3.1.85, 1.3.1.39
   (2E)-dodecenoyl-[ACP] + H+ + NADPH -> dodecanoyl-[ACP] + NADP+  (cytosol)
   Genes: V3C99_017408
   Evidence: PMID 7567999

21. dodecanoyl-[acyl-carrier-protein]:malonyl-[acyl-carrier-protein] C-acyltransferase (decarboxylating) (MAR02173), EC 2.3.1.85, 2.3.1.41, 2.3.1.179
   dodecanoyl-[ACP] + H+ + malonyl-[ACP] -> [ACP] + 3-oxotetradecanoyl-[ACP] + CO2  (cytosol)
   Genes: V3C99_004091 or V3C99_017408
   Evidence: PMID 11750882, 4452359, 6137188, 7567999, 7834997, 8962082

22. (3R)-3-hydroxytetradecanoyl-[acyl-carrier-protein]:NADP+ oxidoreductase (MAR02174), EC 2.3.1.85, 2.3.1.86, 1.1.1.100
   3-oxotetradecanoyl-[ACP] + H+ + NADPH <-> HMA + NADP+  (cytosol)
   Genes: V3C99_017408
   Evidence: PMID 11750882, 4452359, 6137188, 7567999, 7834997, 8962082

23. (3R)-3-hydroxytetradecanoyl-[acyl-carrier-protein] hydro-lyase (MAR02175), EC 2.3.1.85, 4.2.1.59
   HMA -> (2E)-tetradecenoyl-[ACP] + H2O  (cytosol)
   Genes: V3C99_017408
   Evidence: PMID 7567999

24. tetradecanoyl-[acp]:NADP+ trans-2-oxidoreductase (MAR02176), EC 2.3.1.85, 1.3.1.39
   (2E)-tetradecenoyl-[ACP] + H+ + NADPH -> NADP+ + tetradecanoyl-[ACP]  (cytosol)
   Genes: V3C99_017408
   Evidence: PMID 7567999

25. Tetradecanoyl-[acyl-carrier protein]:malonyl-[acyl-carrier-protein] C-acyltransferase (decarboxylating) (MAR02178), EC 2.3.1.85, 2.3.1.41, 2.3.1.179
   H+ + malonyl-[ACP] + tetradecanoyl-[ACP] -> [ACP] + 3-oxohexadecanoyl-[ACP] + CO2  (cytosol)
   Genes: V3C99_004091 or V3C99_017408
   Evidence: PMID 11750882, 4452359, 6137188, 7567999, 7834997, 8962082

26. (3R)-3-hydroxypalmitoyl-[acyl-carrier-protein]:NADP+ oxidoreductase (MAR02179), EC 2.3.1.85, 2.3.1.86, 1.1.1.100
   3-oxohexadecanoyl-[ACP] + H+ + NADPH -> (R)-3-hydroxypalmitoyl-[ACP] + NADP+  (cytosol)
   Genes: V3C99_017408
   Evidence: PMID 11750882, 4452359, 6137188, 7567999, 7834997, 8962082

27. (3R)-3-hydroxypalmitoyl-[acyl-carrier-protein] hydro-lyase (MAR02180), EC 2.3.1.85, 4.2.1.59
   (R)-3-hydroxypalmitoyl-[ACP] -> (2E)-hexadecenoyl-[ACP] + H2O  (cytosol)
   Genes: V3C99_017408
   Evidence: PMID 7567999

28. hexadecanoyl-[acp]:NADP+ trans-2-oxidoreductase (MAR02181), EC 2.3.1.85, 1.3.1.39
   (2E)-hexadecenoyl-[ACP] + H+ + NADPH -> hexadecanoyl-[ACP] + NADP+  (cytosol)
   Genes: V3C99_017408
   Evidence: PMID 7567999

29. acetyl-CoA:carbon-dioxide ligase (ADP-forming) (MAR04295), EC 6.4.1.2
   acetyl-CoA + carboxybiotin-carboxyl-carrier -> malonyl-CoA + apoC-lys_btn  (mitochondria)
   Genes: V3C99_018295
   Evidence: PMID 10677481, 16721829, 17126822, 235695, 24055, 6116153, 6116159, 6116163, 6138355, 7732023, 9099716

30. MAR20112, EC 6.4.1.2
   ATP + HCO3- + apoC-lys_btn -> ADP + carboxybiotin-carboxyl-carrier + H+ + Pi  (mitochondria)
   Genes: V3C99_018295
   Evidence: PMID 10677481, 16721829, 17126822, 235695, 24055, 6116153, 6116159, 6116163, 6138355, 7732023, 9099716

Genes: V3C99_004091, V3C99_017408, V3C99_018295